A KEGG organism pathway
Organism: Halobellus limi (Prokaryotes > Archaea > Methanobacteriota > Halobellus)
Projected from a reference pathway through KEGG orthologs, so not all of it need apply to this organism.

## Reaction sequence 1
Step 1: D-Fructose 6-phosphate => D-Glucosamine 6-phosphate. L-Glutamine + D-Fructose 6-phosphate <=> L-Glutamate + D-Glucosamine 6-phosphate (R00768, EC 2.6.1.16). Catalysed by glutamine---fructose-6-phosphate transaminase (isomerizing): glmS (DV707_04240).
Step 2: D-Glucosamine 6-phosphate <=> alpha-D-Glucosamine 1-phosphate. alpha-D-Glucosamine 1-phosphate <=> D-Glucosamine 6-phosphate (R02060, EC 5.4.2.10). Catalysed by phosphoglucosamine mutase: DV707_15440.
Step 3: alpha-D-Glucosamine 1-phosphate => N-Acetyl-alpha-D-glucosamine 1-phosphate. Acetyl-CoA + alpha-D-Glucosamine 1-phosphate <=> CoA + N-Acetyl-alpha-D-glucosamine 1-phosphate (R05332, EC 2.3.1.157). Catalysed by UDP-N-acetylglucosamine diphosphorylase / glucose-1-phosphate thymidylyltransferase / UDP-N-acetylgalactosamine diphosphorylase / glucosamine-1-phosphate N-acetyltransferase / galactosamine-1-phosphate N-acetyltransferase: DV707_04355.
Step 4: N-Acetyl-alpha-D-glucosamine 1-phosphate => UDP-N-acetyl-alpha-D-glucosamine. UTP + N-Acetyl-alpha-D-glucosamine 1-phosphate <=> Diphosphate + UDP-N-acetyl-alpha-D-glucosamine (R00416, EC 2.7.7.23). Catalysed by UDP-N-acetylglucosamine diphosphorylase / glucose-1-phosphate thymidylyltransferase / UDP-N-acetylgalactosamine diphosphorylase / glucosamine-1-phosphate N-acetyltransferase / galactosamine-1-phosphate N-acetyltransferase: DV707_04355.

## Reaction sequence 2 (genes listed for only part of it)
Step 1: D-Fructose 6-phosphate => D-Glucosamine 6-phosphate. Reaction R00768 (glmS), as in step 1 of reaction sequence 1.
Step 2: D-Glucosamine 6-phosphate <=> D-Galactosamine 6-phosphate. Reaction R12220. No gene is listed for this step.
Step 3: D-Galactosamine 6-phosphate <=> alpha-D-Galactosamine 1-phosphate. Reaction R12221. No gene is listed for this step.
Step 4: alpha-D-Galactosamine 1-phosphate => N-Acetyl-alpha-D-galactosamine 1-phosphate. Acetyl-CoA + alpha-D-Galactosamine 1-phosphate <=> CoA + N-Acetyl-alpha-D-galactosamine 1-phosphate (R12242, EC 2.3.1.276). Catalysed by UDP-N-acetylglucosamine diphosphorylase / glucose-1-phosphate thymidylyltransferase / UDP-N-acetylgalactosamine diphosphorylase / glucosamine-1-phosphate N-acetyltransferase / galactosamine-1-phosphate N-acetyltransferase: DV707_04355.
Step 5: N-Acetyl-alpha-D-galactosamine 1-phosphate <=> UDP-N-acetyl-D-galactosamine. UTP + N-Acetyl-alpha-D-galactosamine 1-phosphate <=> Diphosphate + UDP-N-acetyl-D-galactosamine (R10183, EC 2.7.7.83). Catalysed by UDP-N-acetylglucosamine diphosphorylase / glucose-1-phosphate thymidylyltransferase / UDP-N-acetylgalactosamine diphosphorylase / glucosamine-1-phosphate N-acetyltransferase / galactosamine-1-phosphate N-acetyltransferase: DV707_04355.

## Reaction sequence 3 (genes listed for only part of it)
Step 1: alpha-D-Glucose => alpha-D-Glucose 6-phosphate. ATP + alpha-D-Glucose <=> ADP + alpha-D-Glucose 6-phosphate (R01786, EC 2.7.1.2). Catalysed by glucokinase: DV707_01980.
Step 2: alpha-D-Glucose 6-phosphate <=> D-Glucose 1-phosphate. D-Glucose 1-phosphate <=> alpha-D-Glucose 6-phosphate (R00959, EC 5.4.2.2). Catalysed by phosphomannomutase / phosphoglucomutase: glmM (DV707_01020).
Step 3: D-Glucose 1-phosphate <=> UDP-glucose. Reaction R00289. No gene is listed for this step.

## Reaction sequence 4 (genes listed for only part of it)
Step 1: D-Mannose => D-Mannose 6-phosphate. Reaction R01326. No gene is listed for this step.
Step 2: D-Mannose 6-phosphate <=> D-Mannose 1-phosphate (R01818, EC 5.4.2.8). Catalysed by phosphomannomutase / phosphoglucomutase: glmM.
Step 3: D-Mannose 1-phosphate <=> GDP-mannose. GTP + D-Mannose 1-phosphate <=> Diphosphate + GDP-mannose (R00885, EC 2.7.7.13). Catalysed by mannose-1-phosphate guanylyltransferase: DV707_02800.

## Further reactions
- UDP-glucose => UDP-glucuronate. UDP-glucose + H2O + 2 NAD+ <=> UDP-glucuronate + 2 NADH + 2 H+ (R00286, EC 1.1.1.22). Catalysed by UDPglucose 6-dehydrogenase: DV707_06825.
- UDP-glucose <=> UDP-alpha-D-galactose (R00291, EC 5.1.3.2). Catalysed by UDP-glucose 4-epimerase: DV707_04260, DV707_06725, DV707_13660, DV707_16250.
- UDP-N-acetyl-alpha-D-glucosamine <=> UDP-N-acetyl-D-galactosamine (R00418, EC 5.1.3.7). Catalysed by UDP-N-acetylglucosamine/UDP-N-acetyl-alpha-D-glucosaminouronate 4-epimerase: DV707_04335.
- UDP-N-acetyl-alpha-D-glucosamine <=> UDP-N-acetyl-D-mannosamine (R00420, EC 5.1.3.14). Catalysed by UDP-N-acetylglucosamine 2-epimerase (non-hydrolysing): DV707_16150.
- alpha-D-Glucose 6-phosphate <=> beta-D-Fructose 6-phosphate (R02740, EC 5.3.1.9). Catalysed by glucose-6-phosphate isomerase: DV707_02200.
- alpha-D-Glucose 6-phosphate <=> D-Fructose 6-phosphate (R13199, EC 5.3.1.9). Catalysed by glucose-6-phosphate isomerase: DV707_02200.
- D-Glucose 1-phosphate => dTDP-glucose. dTTP + D-Glucose 1-phosphate <=> Diphosphate + dTDP-glucose (R02328, EC 2.7.7.24). Catalysed by glucose-1-phosphate thymidylyltransferase: DV707_04235, DV707_04250, DV707_05790, DV707_05835, DV707_12195, DV707_16195, DV707_16260; UDP-N-acetylglucosamine diphosphorylase / glucose-1-phosphate thymidylyltransferase / UDP-N-acetylgalactosamine diphosphorylase / glucosamine-1-phosphate N-acetyltransferase / galactosamine-1-phosphate N-acetyltransferase: DV707_04355.
- D-Fructose => D-Fructose 6-phosphate. ATP + D-Fructose <=> ADP + D-Fructose 6-phosphate (R00760, EC 2.7.1.4). Catalysed by fructokinase: DV707_15150.

The pathway described above: Amino sugar and nucleotide sugar metabolism - Halobellus limi
KEGG pathway hlm00520
Class: Metabolism > Glycan biosynthesis and metabolism

## Modules complete in this genome
- UDP-GlcNAc biosynthesis, prokaryotes, Fru-6P => UDP-GlcNAc (M00909)
